AGORA2 Cutibacterium acnes PA 12 1 R1: Ubiquinone and other terpenoid-quinone biosynthesis
Organism: Cutibacterium acnes PA 12 1 R1
20 reactions and 6 genes.

1. Chorismate pyruvate lyase, EC 4.1.3.40
   chorismate → 4-hydroxybenzoate + Pyruvate  (cytosol)

2. Hydroxybenzoate octaprenyltransferase, EC 2.5.1.39
   4-hydroxybenzoate + all-trans-Octaprenyl diphosphate → 3-Octaprenyl-4-hydroxybenzoate + Diphosphate  (cytosol)

3. Octaprenyl-hydroxybenzoate decarboxylase, EC 4.1.1.-
   3-Octaprenyl-4-hydroxybenzoate + proton → 2-Octaprenylphenol + Carbon dioxide  (cytosol)

4. 2-Octaprenylphenol hydroxylase (anaerobic)
   2-Octaprenylphenol + 2 ATP + 3 Water + Nicotinamide adenine dinucleotide → 2-Octaprenyl-6-hydroxyphenol + 2 ADP + 3 proton + Nicotinamide adenine dinucleotide - reduced + 2 hydrogenphosphate  (cytosol)

5. 2-octaprenyl-6-hydroxyphenol methylase, EC 2.1.1.222, 2.1.1.64
   2-Octaprenyl-6-hydroxyphenol + S-Adenosyl-L-methionine → 2-Octaprenyl-6-methoxyphenol + S-Adenosyl-L-homocysteine + proton  (cytosol)

6. 2-octaprenyl-6-methoxyphenol hydroxylase (anaerobic), EC 1.14.13.-
   2-Octaprenyl-6-methoxyphenol + 2 ATP + 3 Water + Nicotinamide adenine dinucleotide → 2-Octaprenyl-6-methoxy-1,4-benzoquinol + 2 ADP + 3 proton + Nicotinamide adenine dinucleotide - reduced + 2 hydrogenphosphate  (cytosol)

7. 2-Octaprenyl-6-methoxy-benzoquinol methylase, EC 2.1.1.201
   2-Octaprenyl-6-methoxy-1,4-benzoquinol + S-Adenosyl-L-methionine → 2-Octaprenyl-3-methyl-6-methoxy- 1,4-benzoquinol + S-Adenosyl-L-homocysteine + proton  (cytosol)

8. 2-Octaprenyl-3-methyl-6-methoxy-1,4-benzoquinol hydroxylase (anaerobic), EC 1.14.13.-
   2-Octaprenyl-3-methyl-6-methoxy- 1,4-benzoquinol + 2 ATP + 3 Water + Nicotinamide adenine dinucleotide → 2-Octaprenyl-3-methyl-5-hydroxy-6-methoxy-1,4-benzoquinol + 2 ADP + 3 proton + Nicotinamide adenine dinucleotide - reduced + 2 hydrogenphosphate  (cytosol)

9. 3-Dimethylubiquinonol 3-methyltransferase, EC 2.1.1.64
   2-Octaprenyl-3-methyl-5-hydroxy-6-methoxy-1,4-benzoquinol + S-Adenosyl-L-methionine → S-Adenosyl-L-homocysteine + proton + Ubiquinol-8  (cytosol)

10. S-adenosylmethione:2-demthylmenaquinone methyltransferase (menaquinone 7), reversed, EC 2.1.1.163
   S-Adenosyl-L-homocysteine + proton + Menaquinone 7 → 2-Demethylmenaquinone 7 + S-Adenosyl-L-methionine  (cytosol)

11. 1,4-dihydroxy-2-naphthoate polyprenyltransferase, EC 2.5.1.74
   2-Demethylmenaquinone 7 + Carbon dioxide + Nicotinamide adenine dinucleotide - reduced + Diphosphate → 1,4-Dihydroxy-2-naphthoate + all-trans-Heptaprenyl diphosphate + Nicotinamide adenine dinucleotide  (cytosol)

12. 1,4-dihydroxy-2-naphthoate octaprenyltransferase, EC 2.5.1.74
   1,4-Dihydroxy-2-naphthoate + proton + all-trans-Octaprenyl diphosphate → 2-Demethylmenaquinol 8 + Carbon dioxide + Diphosphate  (cytosol)

13. S-adenosylmethione:2-demthylmenaquinole methyltransferase (menaquinone 8), EC 2.1.1.163
   2-Demethylmenaquinol 8 + S-Adenosyl-L-methionine → S-Adenosyl-L-homocysteine + proton + Menaquinol 8  (cytosol)

14. 2 succinyl 6 hydroxy 2 4 cyclohexadiene 1 carboxylate synthase, EC 4.2.99.20, 2.2.1.9
   2-Oxoglutarate + proton + Isochorismate ⇌ 2-Succinyl-6-hydroxy-2,4-cyclohexadiene-1-carboxylate + Carbon dioxide + Pyruvate  (cytosol)

15. O-succinylbenzoate-CoA synthase, EC 4.2.1.-
   2-Succinyl-6-hydroxy-2,4-cyclohexadiene-1-carboxylate → Water + o-Succinylbenzoate  (cytosol)
   Genes: Cutibacterium_acnes_PA_12_1_R1__.RAST.CDS.938

16. o-succinylbenzoate-CoA ligase, EC 6.2.1.26
   ATP + Coenzyme A + o-Succinylbenzoate → AMP + Diphosphate + O-Succinylbenzoyl-CoA  (cytosol)
   Genes: Cutibacterium_acnes_PA_12_1_R1__.RAST.CDS.943

17. 1,4-dihydroxy-2-naphthoyl-CoA synthase
   proton + O-Succinylbenzoyl-CoA → 1,4-Dihydroxy-2-naphthoyl-CoA + Water  (cytosol)
   Genes: Cutibacterium_acnes_PA_12_1_R1__.RAST.CDS.944

18. naphthoate synthase, EC 4.1.3.36
   O-Succinylbenzoyl-CoA → Coenzyme A + 1,4-Dihydroxy-2-naphthoate  (cytosol)
   Genes: Cutibacterium_acnes_PA_12_1_R1__.RAST.CDS.944

19. isochorismate synthase, EC 5.4.99.6
   chorismate ⇌ Isochorismate  (cytosol)
   Genes: (Cutibacterium_acnes_PA_12_1_R1__.RAST.CDS.940 or Cutibacterium_acnes_PA_12_1_R1__.RAST.CDS.1968) or (Cutibacterium_acnes_PA_12_1_R1__.RAST.CDS.940 or Cutibacterium_acnes_PA_12_1_R1__.RAST.CDS.1968)

20. 2-succinyl-5-enolpyruvyl-6-hydroxy-3-cyclohexene-1-carboxylic-acid synthase, EC 2.2.1.9
   2-Oxoglutarate + proton + Isochorismate → 2-Succinyl-5-enolpyruvyl-6-hydroxy-3-cyclohexene-1-carboxylate + Carbon dioxide  (cytosol)
   Genes: Cutibacterium_acnes_PA_12_1_R1__.RAST.CDS.939

Genes: Cutibacterium_acnes_PA_12_1_R1__.RAST.CDS.944, Cutibacterium_acnes_PA_12_1_R1__.RAST.CDS.940, Cutibacterium_acnes_PA_12_1_R1__.RAST.CDS.1968, Cutibacterium_acnes_PA_12_1_R1__.RAST.CDS.939, Cutibacterium_acnes_PA_12_1_R1__.RAST.CDS.943, Cutibacterium_acnes_PA_12_1_R1__.RAST.CDS.938